A KEGG organism pathway
Organism: Chlamydotis macqueenii (Macqueen's bustard) (Eukaryotes > Animals > Birds > other Neoaves)
The steps and any description are KEGG's general ones. This genome's genes are matched to them by orthology.

Interactions and regulation (reference wiring, genes placed by orthology)
* CYBB activates CAMK2A/CAMK2D/CAMK2G.
* CAMK2A/CAMK2D/CAMK2G indirectly activates the complex of SLC25A6 group (SLC25A6, SLC25A31, SLC25A5, SLC25A4) + VDAC1/VDAC2/VDAC3 + PPID.
* TNFSF10 activates 104485149 [TNFRSF10A_B].
* 104485149 [TNFRSF10A_B] activates RIPK1.
* TNFRSF1A activates TRADD.
* TRADD binds TRAF2/TRAF5 and RIPK1.
* TRAF2/TRAF5 binds BIRC2/XIAP.
* BIRC2/XIAP inhibits RIPK1 by ubiquitination.
* SPATA2/104476320 [SPATA2] activates CYLD/104476903 [CYLD].
* CYLD/104476903 [CYLD] activates RIPK1.
* FADD binds CASP8/104485083 [CASP8].
* CASP8/104485083 [CASP8] inhibits CYLD/104476903 [CYLD] and RIPK1.
* CFLAR inhibits CASP8/104485083 [CASP8].
* The complex of VDAC1/VDAC2/VDAC3 + PPID binds SLC25A6 group.
* FASLG activates FAS.
* IFNG/104478818 [IFNA]/104475033 [IFNB] activates IFNAR1 group (IFNAR1, IFNAR2, IFNGR1, IFNGR2).
* IFNAR1 group activates JAK1/JAK2.
* JAK1/JAK2 activates STAT1/STAT3/STAT4.
* STAT1/STAT3/STAT4 induces expression of EIF2AK2 and RIPK1.
* RIPK1 indirectly inhibits SLC25A6 group.
* EIF2AK2 activates RIPK1.
* TLR4 activates TICAM2.
* TICAM2 activates TICAM1.
* SQSTM1 activates RIPK1.
* HSP90AA1/HSP90AB1 activates RIPK1.
* Calcium cation activates PLA2G4F group (PLA2G4F, PLA2G4A, 104479676 [PLA2G4], 104479677 [PLA2G4], 104479783 [PLA2G4], 104487005 [PLA2G4], 104487006 [PLA2G4], 104477947 [PLA2G4], 104477948 [PLA2G4]) and CAPN11/CAPN2.
* MAPK9/MAPK10/MAPK8 indirectly inhibits FTH1.
* PARP1 activates Calcium cation.
* CAPN11/CAPN2 activates BID.
* TLR3 activates TICAM1.
* HSP90AA1/HSP90AB1 activates MLKL.
* MLKL activates PGAM5 and 104480664 [NLRP3].
* 104480664 [NLRP3] binds 104484947 [CASP1].
* PGAM5 activates DNM1L by dephosphorylation.
* MACROH2A1 group (MACROH2A1, MACROH2A2, H2AZ1, 104483475 [H2A], 104473604 [H2A], 104486273 [H2A], 104487228 [H2A], 104487229 [H2A], 104487403 [H2A]) binds the complex of AIFM1 + PPIA.
* CHMP2B group (CHMP2B, CHMP3, CHMP4B, CHMP6, VPS4B, CHMP1A, CHMP1B, CHMP5, CHMP7) binds MLKL.
* 104484947 [CASP1] activates 104482028 [IL1B].

Genes
* TNFRSF1A (104479955): tumor necrosis factor receptor superfamily member 1A-like [K03158]
* TRADD (104484025): tumor necrosis factor receptor type 1-associated DEATH domain protein [K03171]
* TRAF2 (104475837): TNF receptor-associated factor 2 [K03173; EC 2.3.2.27]
* TRAF5 (104473441): TNF receptor-associated factor 5 [K09849]
* RIPK1 (104480789): receptor-interacting serine/threonine-protein kinase 1 [K02861; EC 2.7.11.1]
* BIRC2 (104483745): inhibitor of apoptosis protein [K16060]
* XIAP (104477815): LOW QUALITY PROTEIN: E3 ubiquitin-protein ligase XIAP-like [K04725; EC 2.3.2.27]
* SPATA2 (104475247): spermatogenesis-associated protein 2 [K17595]
* 104476320: uncharacterized protein LOC104476320 [K17595]
* 104476903: ubiquitin carboxyl-terminal hydrolase CYLD-like [K08601; EC 3.4.19.12]
* CYLD (104482803): ubiquitin carboxyl-terminal hydrolase CYLD [K08601; EC 3.4.19.12]
* FADD (104476173): LOW QUALITY PROTEIN: FAS-associated death domain protein [K02373]
* CASP8 (104478549): caspase-8 [K04398; EC 3.4.22.61]
* 104485083: caspase-8-like [K04398; EC 3.4.22.61]
* CFLAR (104483191): CASP8 and FADD-like apoptosis regulator [K04724]
* CYBB (104477683): cytochrome b-245 heavy chain [K21421; EC 1.-.-.-]
* CAMK2A (104479816): serine/threonine-protein kinase 33 [K04515; EC 2.7.11.17]
* CAMK2D (104486388): calcium/calmodulin-dependent protein kinase type II subunit delta [K04515; EC 2.7.11.17]
* CAMK2G (104482483): calcium/calmodulin-dependent protein kinase type II subunit gamma-like [K04515; EC 2.7.11.17]
* SLC25A6 (104478447): ADP/ATP translocase 3-like [K05863]
* SLC25A31 (104484556): LOW QUALITY PROTEIN: ADP/ATP translocase 4 [K05863]
* SLC25A5 (104484704): ADP/ATP translocase 2 [K05863]
* SLC25A4 (104485404): LOW QUALITY PROTEIN: ADP/ATP translocase 1-like [K05863]
* PPID (104484900): peptidyl-prolyl cis-trans isomerase D [K05864; EC 5.2.1.8]
* VDAC1 (104483087): voltage-dependent anion-selective channel protein 1 [K05862]
* VDAC2 (104474950): voltage-dependent anion-selective channel protein 2 isoform X1 [K15040]
* VDAC3 (104484701): voltage-dependent anion-selective channel protein 3 isoform X1 [K15041]
* GLUD1 (104480892): LOW QUALITY PROTEIN: glutamate dehydrogenase 1, mitochondrial-like [K00261; EC 1.4.1.3]
* GLUL (104479947): glutamine synthetase [K01915; EC 6.3.1.2]
* 104480411: glutamine synthetase [K01915; EC 6.3.1.2]
* PYGB (104476502): glycogen phosphorylase, brain form [K00688; EC 2.4.1.1]
* MAPK9 (104483661): mitogen-activated protein kinase 9 isoform X1 [K04440; EC 2.7.11.24]
* MAPK10 (104476736): mitogen-activated protein kinase 10 [K04440; EC 2.7.11.24]
* MAPK8 (104482156): mitogen-activated protein kinase 8 isoform X1 [K04440; EC 2.7.11.24]
* FTH1 (104477499): ferritin heavy chain [K00522; EC 1.16.3.1]
* PLA2G4F (104478126): cytosolic phospholipase A2 zeta [K16342; EC 3.1.1.4]
* 104479676: cytosolic phospholipase A2 epsilon-like [K16342; EC 3.1.1.4]
* 104479677: cytosolic phospholipase A2 epsilon-like [K16342; EC 3.1.1.4]
* 104479783: cytosolic phospholipase A2 beta-like [K16342; EC 3.1.1.4]
* PLA2G4A (104486295): cytosolic phospholipase A2 [K16342; EC 3.1.1.4]
* 104487005: cytosolic phospholipase A2 epsilon-like [K16342; EC 3.1.1.4]
* 104487006: cytosolic phospholipase A2 epsilon-like [K16342; EC 3.1.1.4]
* 104477947: cytosolic phospholipase A2 epsilon-like [K16342; EC 3.1.1.4]
* 104477948: cytosolic phospholipase A2 epsilon-like [K16342; EC 3.1.1.4]
* CAPN11 (104481933): calpain-1 catalytic subunit [K01367; EC 3.4.22.52]
* CAPN2 (104483676): calpain-2 catalytic subunit [K03853; EC 3.4.22.53]
* MLKL (104484102): mixed lineage kinase domain-like protein [K08849; EC 2.7.11.1]
* PGAM5 (104474815): serine/threonine-protein phosphatase PGAM5, mitochondrial [K15637; EC 3.1.3.16]
* DNM1L (104473696): dynamin-1-like protein [K17065; EC 3.6.5.5]
* 104480664: NACHT, LRR and PYD domains-containing protein 3-like [K12800]
* 104484947: caspase-1-like [K01370; EC 3.4.22.36]
* 104482028: LOW QUALITY PROTEIN: interleukin-1 beta-like [K04519]
* CHMP2B (104484567): charged multivesicular body protein 2b [K12192]
* CHMP3 (104477760): charged multivesicular body protein 3 [K12193]
* CHMP4B (104481357): charged multivesicular body protein 4b [K12194]
* CHMP6 (104480294): charged multivesicular body protein 6 [K12195]
* VPS4B (104475268): vacuolar protein sorting-associated protein 4B-like [K12196]
* CHMP1A (104480583): charged multivesicular body protein 1a [K12197]
* CHMP1B (104476143): charged multivesicular body protein 1b [K12197]
* CHMP5 (104477949): charged multivesicular body protein 5 [K12198]
* CHMP7 (104474053): charged multivesicular body protein 7 [K15053]
* HMGB1 (104483248): high mobility group protein B1 [K10802]
* TNFSF10 (104476689): LOW QUALITY PROTEIN: tumor necrosis factor ligand superfamily member 10 [K04721]
* 104485149: tumor necrosis factor receptor superfamily member 10A-like [K04722]
* FASLG (104477426): tumor necrosis factor ligand superfamily member 6 [K04389]
* FAS (104476724): tumor necrosis factor receptor superfamily member 6 [K04390]
* 104478818: interferon omega-1-like [K05414]
* 104475033: interferon-like [K05415]
* IFNG (104480124): interferon gamma [K04687]
* IFNAR1 (104473042): interferon alpha/beta receptor 1 [K05130]
* IFNAR2 (104475291): interferon alpha/beta receptor 2 [K05131]
* IFNGR1 (104475444): interferon gamma receptor 1 [K05132]
* IFNGR2 (104474922): interferon gamma receptor 2 [K05133]
* JAK1 (104481714): LOW QUALITY PROTEIN: tyrosine-protein kinase JAK1-like [K11217; EC 2.7.10.2]
* JAK2 (104476279): tyrosine-protein kinase JAK2 [K04447; EC 2.7.10.2]
* STAT1 (104485862): signal transducer and activator of transcription 1-alpha/beta isoform X1 [K11220]
* STAT3 (104476015): signal transducer and activator of transcription 3 isoform X1 [K04692]
* STAT4 (104478179): signal transducer and activator of transcription 4 isoform X1 [K11222]
* EIF2AK2 (104473908): interferon-induced, double-stranded RNA-activated protein kinase [K16195; EC 2.7.11.1]
* TLR4 (104484970): toll-like receptor 4 [K10160]
* TICAM2 (104475890): LOW QUALITY PROTEIN: TIR domain-containing adapter molecule 2 [K05409]
* TICAM1 (104474547): TIR domain-containing adapter molecule 1 [K05842]
* TLR3 (104481509): toll-like receptor 3 [K05401]
* SQSTM1 (104474385): sequestosome-1 [K14381]
* HSP90AA1 (104485736): LOW QUALITY PROTEIN: heat shock protein HSP 90-alpha [K04079]
* HSP90AB1 (104473984): heat shock protein HSP 90-beta isoform X1 [K04079]
* TNFAIP3 (104486787): tumor necrosis factor alpha-induced protein 3 [K11859; EC 3.4.19.12]
* PARP1 (104487477): poly [ADP-ribose] polymerase 1 [K24070; EC 2.4.2.30]
* BID (104481489): BH3-interacting domain death agonist [K04726]
* AIFM1 (104483335): apoptosis-inducing factor 1, mitochondrial [K04727; EC 1.-.-.-]
* 104483475: histone H2A.V-like [K11251]
* MACROH2A1 (104478945): core histone macro-H2A.1 isoform X1 [K11251]
* MACROH2A2 (104476476): core histone macro-H2A.2 [K11251]
* 104473604: histone H2A type 2-C [K11251]
* 104486273: histone H2A-beta, sperm-like [K11251]
* 104487228: histone H2A-beta, sperm-like [K11251]
* 104487229: histone H2A-beta, sperm-like [K11251]
* H2AZ1 (104474894): histone H2A.Z [K11251]
* 104487403: histone H2A type 2-C-like [K11251]
* PPIA (104475170): peptidyl-prolyl cis-trans isomerase A [K03767; EC 5.2.1.8]
* BCL2 (104485178): apoptosis regulator Bcl-2 [K02161]

Compounds on the reference map, across all species
ATP; Hydrogen peroxide; Calcium cation; N-Acylsphingosine; Arachidonate; Magnesium cation; Sphingosine; Sphingomyelin; N-Methyl-N'-nitro-N-nitrosoguanidine; Hydroxyl radical

This pathway is Necroptosis - Chlamydotis macqueenii (Macqueen's bustard).
KEGG pathway cmac04217
Class: Cellular Processes > Cell growth and death

Necroptosis is a programmed form of necrosis. It can be initiated by different stimuli, such as tumor necrosis factor (TNF), TNF-related apoptosis-inducing ligand (TRAIL), Fas ligand (FasL), interferon (IFN), LPS, viral DNA or RNA, DNA-damage agent and requires the kinase activity of receptor-interacting protein 1 (RIPK1) and RIPK3. Its execution involves ROS generation, calcium overload, the opening of the mitochondrial permeability transition pore, mitochondrial fission, inflammatory response and chromatinolysis. Necroptosis participates in many pathogenesis of diseases, including neurological diseases, retinal disorders, acute kidney injury, inflammatory diseases and microbial infections.

Related pathways
* Alanine, aspartate and glutamate metabolism; Apoptosis
